Organism: Lupinus albus
Source: MapMan bin assignment (PLAZA 5.0)

Genes assigned to this bin (2):
- Lalb_Chr07g0181861
- Lalb_Chr13g0298771

MapMan bin: Photosynthesis > photorespiration > glycine decarboxylase complex > dihydrolipoyl dehydrogenase component L-protein
Identifier: 1.3.4.3
Parent bin: Photosynthesis > photorespiration > glycine decarboxylase complex
